Organism: Acidovorax temperans. Proteins placed by automatic annotation (unreviewed entries).

Sub-pathway: (R)-pantoate from 3-methyl-2-oxobutanoate
Step 1 of 2: 3-methyl-2-oxobutanoate hydroxymethyltransferase (EC 2.1.2.11). Genes: panB (RP29_03925, A0A0D7KCQ1)
  (6R)-5,10-methylene-5,6,7,8-tetrahydrofolate + 3-methyl-2-oxobutanoate + H2O = 2-dehydropantoate + (6S)-5,6,7,8-tetrahydrofolate [RHEA:11824]
Step 2 of 2: 2-dehydropantoate 2-reductase (EC 1.1.1.169). Genes: RP29_02110 (A0A0D7KCL0), RP29_01870 (A0A0D7KFV5)
  (R)-pantoate + NADP(+) = 2-dehydropantoate + NADPH + H(+) [RHEA:16233]

Sub-pathway: (R)-pantothenate from (R)-pantoate and beta-alanine
Step 1 of 1: pantoate--beta-alanine ligase (AMP-forming) (EC 6.3.2.1). Genes: panC (RP29_03920, A0A0D7KF13)
  (R)-pantoate + beta-alanine + ATP = (R)-pantothenate + AMP + diphosphate + H(+) [RHEA:10912]

Pathway: (R)-pantothenate biosynthesis (cofactor biosynthesis) in Acidovorax temperans.
